Protein homeostasis > ubiquitin-proteasome system > ubiquitin-fold protein deconjugation > RUB deconjugation > COP9 signalosome complex > component CSN6
Zostera marina, MapMan bin assignment (PLAZA 5.0)

Identifier: 19.2.3.3.1.6
Parent bin: Protein homeostasis > ubiquitin-proteasome system > ubiquitin-fold protein deconjugation > RUB deconjugation > COP9 signalosome complex

Genes assigned to this bin (1):
- Zosma03g08740
